Organism: Frankia torreyi. Proteins placed by automatic annotation (unreviewed entries).

Sub-pathway: iminoaspartate from L-aspartate (oxidase route)
Step 1 of 1: L-aspartate oxidase (EC 1.4.3.16). Genes: FF36_01257 (A0A0D8BKK6)
  L-aspartate + O2 = iminosuccinate + H2O2 [RHEA:25876]

Sub-pathway: nicotinate D-ribonucleotide from nicotinate
Step 1 of 1: nicotinate phosphoribosyltransferase (EC 6.3.4.21). Genes: FF36_01696 (A0A0D8BKS5)
  5-phospho-alpha-D-ribose 1-diphosphate + nicotinate + ATP + H2O = nicotinate beta-D-ribonucleotide + ADP + phosphate + diphosphate [RHEA:36163]

Sub-pathway: quinolinate from iminoaspartate
Step 1 of 1: quinolinate synthase (EC 2.5.1.72). Genes: nadA (FF36_06064, A0A0D8B6B5)
  iminosuccinate + dihydroxyacetone phosphate = quinolinate + phosphate + 2 H2O + H(+) [RHEA:25888]

Sub-pathway: nicotinate D-ribonucleotide from quinolinate
Step 1 of 1: nicotinate-nucleotide diphosphorylase (carboxylating) (EC 2.4.2.19). Genes: FF36_01258 (A0A0D8BKB3)
  nicotinate beta-D-ribonucleotide + CO2 + diphosphate = quinolinate + 5-phospho-alpha-D-ribose 1-diphosphate + 2 H(+) [RHEA:12733]

Sub-pathway: deamido-NAD(+) from nicotinate D-ribonucleotide
Step 1 of 1: nicotinate-nucleotide adenylyltransferase (EC 2.7.7.18). Genes: nadD (FF36_00120, A0A0D8BN25)
  nicotinate beta-D-ribonucleotide + ATP + H(+) = deamido-NAD(+) + diphosphate [RHEA:22860]

Sub-pathway: NAD(+) from deamido-NAD(+) (L-Gln route)
Step 1 of 1: NAD(+) synthase (glutamine-hydrolyzing) (EC 6.3.5.1). Genes: nadE (FF36_03764, A0A0D8BCG1)
  deamido-NAD(+) + L-glutamine + ATP + H2O = L-glutamate + AMP + diphosphate + NAD(+) + H(+) [RHEA:24384]

Pathway: NAD(+) biosynthesis (cofactor biosynthesis) in Frankia torreyi.
